Valine, leucine and isoleucine degradation - Vibrio fluvialis
KEGG pathway vfl00280
Organism: Vibrio fluvialis (Prokaryotes > Bacteria > other Gammaproteobacteria > Vibrio)
Genes are placed on KEGG's reference pathway by orthology. The organism may not use every step.
Only part of this genome's gene assignments is listed here.
Class: Metabolism > Amino acid metabolism

Leucine degradation, leucine => acetoacetate + acetyl-CoA (module M00036, partly present):
Step 1: L-Leucine <=> 4-Methyl-2-oxopentanoate. L-Leucine + 2-Oxoglutarate <=> 4-Methyl-2-oxopentanoate + L-Glutamate (R01090, EC 2.6.1.42). Catalysed by branched-chain amino acid aminotransferase: AL536_20180.
Step 2: 4-Methyl-2-oxopentanoate + Enzyme N6-(lipoyl)lysine => [Dihydrolipoyllysine-residue (2-methylpropanoyl)transferase] S-(3-methylbutanoyl)dihydrolipoyllysine. 4-Methyl-2-oxopentanoate + Thiamin diphosphate <=> 3-Methyl-1-hydroxybutyl-ThPP + CO2 (R07601, EC 1.2.4.4). Catalysed by 2-oxoisovalerate dehydrogenase E1 component subunit alpha: pdhA (AL536_05045); 2-oxoisovalerate dehydrogenase E1 component subunit beta: AL536_05050. Then: 3-Methyl-1-hydroxybutyl-ThPP + Enzyme N6-(lipoyl)lysine <=> [Dihydrolipoyllysine-residue (2-methylpropanoyl)transferase] S-(3-methylbutanoyl)dihydrolipoyllysine + Thiamin diphosphate (R07602, EC 1.2.4.4). Catalysed by 2-oxoisovalerate dehydrogenase E1 component subunit alpha: pdhA; 2-oxoisovalerate dehydrogenase E1 component subunit beta: AL536_05050.
Step 3: [Dihydrolipoyllysine-residue (2-methylpropanoyl)transferase] S-(3-methylbutanoyl)dihydrolipoyllysine => 3-Methylbutanoyl-CoA + Enzyme N6-(dihydrolipoyl)lysine. 3-Methylbutanoyl-CoA + Enzyme N6-(dihydrolipoyl)lysine <=> CoA + [Dihydrolipoyllysine-residue (2-methylpropanoyl)transferase] S-(3-methylbutanoyl)dihydrolipoyllysine (R04097, EC 2.3.1.168). Catalysed by 2-oxoisovalerate dehydrogenase E2 component (dihydrolipoyl transacylase): AL536_05055.
Step 4: Enzyme N6-(dihydrolipoyl)lysine => Enzyme N6-(lipoyl)lysine. Enzyme N6-(dihydrolipoyl)lysine + NAD+ <=> Enzyme N6-(lipoyl)lysine + NADH + H+ (R07618, EC 1.8.1.4). Catalysed by dihydrolipoyl dehydrogenase: lpdA (AL536_08215).
Step 5: From the product of step 3: 3-Methylbutanoyl-CoA => 3-Methylcrotonyl-CoA. 3-Methylbutanoyl-CoA + FAD <=> 3-Methylcrotonyl-CoA + FADH2 (R04095, EC 1.3.8.4). Catalysed by isovaleryl-CoA dehydrogenase: AL536_05230.
Step 6: 3-Methylcrotonyl-CoA => 3-Methylglutaconyl-CoA. ATP + 3-Methylcrotonyl-CoA + HCO3- <=> ADP + Orthophosphate + 3-Methylglutaconyl-CoA (R04138, EC 6.4.1.4). Catalysed by 3-methylcrotonyl-CoA carboxylase beta subunit: AL536_05235.
Step 7: 3-Methylglutaconyl-CoA <=> (S)-3-Hydroxy-3-methylglutaryl-CoA. (S)-3-Hydroxy-3-methylglutaryl-CoA <=> 3-Methylglutaconyl-CoA + H2O (R02085, EC 4.2.1.18). Catalysed by methylglutaconyl-CoA hydratase: AL536_05240.
Step 8: (S)-3-Hydroxy-3-methylglutaryl-CoA => Acetoacetate. (S)-3-Hydroxy-3-methylglutaryl-CoA <=> Acetyl-CoA + Acetoacetate (R01360, EC 4.1.3.4). Catalysed by hydroxymethylglutaryl-CoA lyase: AL536_05245.

Further reactions:
  3-Methyl-2-oxobutanoic acid + Thiamin diphosphate => 2-Methyl-1-hydroxypropyl-ThPP. 3-Methyl-2-oxobutanoic acid + Thiamin diphosphate <=> 2-Methyl-1-hydroxypropyl-ThPP + CO2 (R07599, EC 1.2.4.4). Catalysed by 2-oxoisovalerate dehydrogenase E1 component subunit alpha: pdhA; 2-oxoisovalerate dehydrogenase E1 component subunit beta: AL536_05050.
  2-Methyl-1-hydroxypropyl-ThPP + Enzyme N6-(lipoyl)lysine <=> [Dihydrolipoyllysine-residue (2-methylpropanoyl)transferase] S-(2-methylpropanoyl)dihydrolipoyllysine + Thiamin diphosphate (R07600, EC 1.2.4.4). Catalysed by 2-oxoisovalerate dehydrogenase E1 component subunit alpha: pdhA; 2-oxoisovalerate dehydrogenase E1 component subunit beta: AL536_05050.
  (S)-3-Methyl-2-oxopentanoic acid + Thiamin diphosphate => 2-Methyl-1-hydroxybutyl-ThPP. (S)-3-Methyl-2-oxopentanoic acid + Thiamin diphosphate <=> 2-Methyl-1-hydroxybutyl-ThPP + CO2 (R07603, EC 1.2.4.4). Catalysed by 2-oxoisovalerate dehydrogenase E1 component subunit alpha: pdhA; 2-oxoisovalerate dehydrogenase E1 component subunit beta: AL536_05050.
  Enzyme N6-(lipoyl)lysine + 2-Methyl-1-hydroxybutyl-ThPP => [Dihydrolipoyllysine-residue (2-methylpropanoyl)transferase] S-(2-methylbutanoyl)dihydrolipoyllysine + Thiamin diphosphate. 2-Methyl-1-hydroxybutyl-ThPP + Enzyme N6-(lipoyl)lysine <=> [Dihydrolipoyllysine-residue (2-methylpropanoyl)transferase] S-(2-methylbutanoyl)dihydrolipoyllysine + Thiamin diphosphate (R07604, EC 1.2.4.4). Catalysed by 2-oxoisovalerate dehydrogenase E1 component subunit alpha: pdhA; 2-oxoisovalerate dehydrogenase E1 component subunit beta: AL536_05050.
  [Dihydrolipoyllysine-residue (2-methylpropanoyl)transferase] S-(2-methylbutanoyl)dihydrolipoyllysine => (S)-2-Methylbutanoyl-CoA + Enzyme N6-(dihydrolipoyl)lysine. (S)-2-Methylbutanoyl-CoA + Enzyme N6-(dihydrolipoyl)lysine <=> CoA + [Dihydrolipoyllysine-residue (2-methylpropanoyl)transferase] S-(2-methylbutanoyl)dihydrolipoyllysine (R03174, EC 2.3.1.168). Catalysed by 2-oxoisovalerate dehydrogenase E2 component (dihydrolipoyl transacylase): AL536_05055.
  2-Methylbut-2-enoyl-CoA => (2S,3S)-3-Hydroxy-2-methylbutanoyl-CoA. (2S,3S)-3-Hydroxy-2-methylbutanoyl-CoA <=> 2-Methylbut-2-enoyl-CoA + H2O (R04204, EC 4.2.1.17). Catalysed by 3-hydroxyacyl-CoA dehydrogenase / enoyl-CoA hydratase / 3-hydroxybutyryl-CoA epimerase: AL536_15880; 3-hydroxyacyl-CoA dehydrogenase / enoyl-CoA hydratase / 3-hydroxybutyryl-CoA epimerase / enoyl-CoA isomerase: fadB (AL536_20400).
  (2S,3S)-3-Hydroxy-2-methylbutanoyl-CoA <=> 2-Methylacetoacetyl-CoA. (2S,3S)-3-Hydroxy-2-methylbutanoyl-CoA + NAD+ <=> 2-Methylacetoacetyl-CoA + NADH + H+ (R04203, EC 1.1.1.35). Catalysed by 3-hydroxyacyl-CoA dehydrogenase / enoyl-CoA hydratase / 3-hydroxybutyryl-CoA epimerase: AL536_15880; 3-hydroxyacyl-CoA dehydrogenase / enoyl-CoA hydratase / 3-hydroxybutyryl-CoA epimerase / enoyl-CoA isomerase: fadB.
  2-Methylacetoacetyl-CoA => Propanoyl-CoA + Acetyl-CoA. Propanoyl-CoA + Acetyl-CoA <=> CoA + 2-Methylacetoacetyl-CoA (R00927, EC 2.3.1.16). Catalysed by acetyl-CoA acyltransferase: fadI (AL536_15885), fadA (AL536_20395).
  Acetyl-CoA <=> Acetoacetyl-CoA. 2 Acetyl-CoA <=> CoA + Acetoacetyl-CoA (R00238, EC 2.3.1.16, 2.3.1.9). Catalysed by acetyl-CoA C-acetyltransferase: AL536_02950, AL536_05220; acetyl-CoA acyltransferase: fadI, fadA.
  [Dihydrolipoyllysine-residue (2-methylpropanoyl)transferase] S-(2-methylpropanoyl)dihydrolipoyllysine => 2-Methylpropanoyl-CoA + Enzyme N6-(dihydrolipoyl)lysine. 2-Methylpropanoyl-CoA + Enzyme N6-(dihydrolipoyl)lysine <=> CoA + [Dihydrolipoyllysine-residue (2-methylpropanoyl)transferase] S-(2-methylpropanoyl)dihydrolipoyllysine (R02662, EC 2.3.1.168). Catalysed by 2-oxoisovalerate dehydrogenase E2 component (dihydrolipoyl transacylase): AL536_05055.
  2-Methylprop-2-enoyl-CoA => (S)-3-Hydroxyisobutyryl-CoA. 2-Methylprop-2-enoyl-CoA + H2O <=> (S)-3-Hydroxyisobutyryl-CoA (R04224, EC 4.2.1.17). Catalysed by 3-hydroxyacyl-CoA dehydrogenase / enoyl-CoA hydratase / 3-hydroxybutyryl-CoA epimerase: AL536_15880; 3-hydroxyacyl-CoA dehydrogenase / enoyl-CoA hydratase / 3-hydroxybutyryl-CoA epimerase / enoyl-CoA isomerase: fadB.
  (S)-3-Hydroxyisobutyrate <=> (S)-Methylmalonate semialdehyde. (S)-3-Hydroxyisobutyrate + NAD+ <=> (S)-Methylmalonate semialdehyde + NADH + H+ (R05066, EC 1.1.1.31). Catalysed by 3-hydroxyisobutyrate dehydrogenase: mmsB (AL536_05195), AL536_05685, AL536_07500.
  3-Methylcrotonyl-CoA <=> 3-Hydroxyisovaleryl-CoA. 3-Hydroxyisovaleryl-CoA <=> 3-Methylcrotonyl-CoA + H2O (R04137, EC 4.2.1.17). Catalysed by 3-hydroxyacyl-CoA dehydrogenase / enoyl-CoA hydratase / 3-hydroxybutyryl-CoA epimerase: AL536_15880; 3-hydroxyacyl-CoA dehydrogenase / enoyl-CoA hydratase / 3-hydroxybutyryl-CoA epimerase / enoyl-CoA isomerase: fadB.
  Acetoacetate => Acetoacetyl-CoA. ATP + Acetoacetate + CoA <=> AMP + Diphosphate + Acetoacetyl-CoA (R01357, EC 6.2.1.16). Catalysed by acetoacetyl-CoA synthetase: AL536_01455.
  L-Valine <=> 3-Methyl-2-oxobutanoic acid. L-Valine + 2-Oxoglutarate <=> 3-Methyl-2-oxobutanoic acid + L-Glutamate (R01214, EC 2.6.1.42). Catalysed by branched-chain amino acid aminotransferase: AL536_20180.
  2-Methyl-3-oxopropanoate => Propanoyl-CoA. 2-Methyl-3-oxopropanoate + CoA + NAD+ <=> Propanoyl-CoA + CO2 + NADH + H+ (R00922, EC 1.2.1.27). Catalysed by malonate-semialdehyde dehydrogenase (acetylating) / methylmalonate-semialdehyde dehydrogenase: mmsA (AL536_05215), mmsA (AL536_14715).
  L-Isoleucine <=> (S)-3-Methyl-2-oxopentanoic acid. L-Isoleucine + 2-Oxoglutarate <=> (S)-3-Methyl-2-oxopentanoic acid + L-Glutamate (R02199, EC 2.6.1.42). Catalysed by branched-chain amino acid aminotransferase: AL536_20180.
  L-3-Aminoisobutanoate <=> (S)-Methylmalonate semialdehyde. L-3-Aminoisobutanoate + 2-Oxoglutarate <=> (S)-Methylmalonate semialdehyde + L-Glutamate (R04188, EC 2.6.1.22). Catalysed by 4-aminobutyrate aminotransferase / (S)-3-amino-2-methylpropionate transaminase / 5-aminovalerate transaminase: gabT (AL536_09020), gabT (AL536_14575).
